RNA processing > organelle machinery > ribonuclease activities
Chenopodium quinoa, MapMan bin assignment (PLAZA 5.0)

Identifier: 16.11.1
Parent bin: RNA processing > organelle machinery
Child terms with annotated genes: RNA processing > organelle machinery > ribonuclease activities > polynucleotide phosphorylase (PNP) (5); RNA processing > organelle machinery > ribonuclease activities > exoribonuclease (RNase R) (2); RNA processing > organelle machinery > ribonuclease activities > endoribonuclease (RNase E) (4); RNA processing > organelle machinery > ribonuclease activities > exo-/endoribonuclease (RNase J) (2); RNA processing > organelle machinery > ribonuclease activities > endoribonuclease (CSP41) (4); RNA processing > organelle machinery > ribonuclease activities > exoribonuclease (ERIL) (2); RNA processing > organelle machinery > ribonuclease activities > endoribonuclease (MNU) (2); RNA processing > organelle machinery > ribonuclease activities > endoribonuclease (RNC3/4) (2); RNA processing > organelle machinery > ribonuclease activities > endoribonuclease (YbeY) (2)

RNA processing > organelle machinery > ribonuclease activities > polynucleotide phosphorylase (PNP) (5):
- AUR62018085
- AUR62018086
- LOC110692421 (polyribonucleotide nucleotidyltransferase 2, mitochondrial-like)
- LOC110707495 (probable polyribonucleotide nucleotidyltransferase 1, chloroplastic)
- LOC110713154 (polyribonucleotide nucleotidyltransferase 2, mitochondrial-like)

RNA processing > organelle machinery > ribonuclease activities > exoribonuclease (RNase R) (2):
- AUR62025794
- AUR62038110

RNA processing > organelle machinery > ribonuclease activities > endoribonuclease (RNase E) (4):
AUR62026198, AUR62026199, LOC110695410, LOC110717205

RNA processing > organelle machinery > ribonuclease activities > exo-/endoribonuclease (RNase J) (2):
- AUR62025919
- AUR62029637

RNA processing > organelle machinery > ribonuclease activities > endoribonuclease (CSP41) (4):
LOC110736532, AUR62015876, LOC110720894, LOC110701203

RNA processing > organelle machinery > ribonuclease activities > exoribonuclease (ERIL) (2):
LOC110737711 AUR62036149

RNA processing > organelle machinery > ribonuclease activities > endoribonuclease (MNU) (2):
AUR62017940 LOC110682046

RNA processing > organelle machinery > ribonuclease activities > endoribonuclease (RNC3/4) (2):
- AUR62038130
- LOC110684305 (mini-ribonuclease 3-like)

RNA processing > organelle machinery > ribonuclease activities > endoribonuclease (YbeY) (2):
- LOC110740241 (uncharacterized LOC110740241)
- LOC110705521 (uncharacterized LOC110705521)
